CTP biosynthesis via salvage pathway in Dactylellina haptotyla CBS 200.50

Class: Pyrimidine metabolism. Proteins placed by automatic annotation (unreviewed entries).

Sub-pathway: CTP from cytidine
Step 1 of 3: uridine/cytidine kinase (EC 2.7.1.48). Genes: H072_8217 (S8AAD7)
  uridine + ATP = UMP + ADP + H(+) [RHEA:16825]
  cytidine + ATP = CMP + ADP + H(+) [RHEA:24674]
